# Glyoxylate and dicarboxylate metabolism - Aeromonas caviae
KEGG pathway acav00630
Organism: Aeromonas caviae (Prokaryotes > Bacteria > other Gammaproteobacteria > Aeromonas)
Genes are placed on KEGG's reference pathway by orthology. The organism may not use every step.
Only part of this genome's gene assignments is listed here.
Class: Metabolism > Carbohydrate metabolism

Glyoxylate cycle (module M00012, partly present)
(1) Acetyl-CoA + Oxaloacetate <=> Citrate. Citrate + CoA <=> Acetyl-CoA + H2O + Oxaloacetate (R00351, EC 2.3.3.1, 2.3.3.5). Catalysed by citrate synthase: gltA (VI35_09435); 2-methylcitrate synthase: VI35_12730.
(2) Citrate <=> cis-Aconitate. Citrate <=> cis-Aconitate + H2O (R01325, EC 4.2.1.3). Catalysed by aconitate hydratase 2 / 2-methylisocitrate dehydratase: acnB (VI35_02395).
(3) cis-Aconitate <=> Isocitrate. Isocitrate <=> cis-Aconitate + H2O (R01900, EC 4.2.1.3). Catalysed by aconitate hydratase 2 / 2-methylisocitrate dehydratase: acnB.
(4) Isocitrate => Glyoxylate. Isocitrate <=> Succinate + Glyoxylate (R00479, EC 4.1.3.1). Catalysed by isocitrate/methylisocitrate lyase: VI35_13525.
(5) Acetyl-CoA + Glyoxylate => (S)-Malate. Reaction R00472 or R00473 then R10612.
(6) (S)-Malate <=> Oxaloacetate. (S)-Malate + NAD+ <=> Oxaloacetate + NADH + H+ (R00342, EC 1.1.1.37). Catalysed by malate dehydrogenase: VI35_17990.

Further reactions
Acetyl-CoA => Acetoacetyl-CoA. 2 Acetyl-CoA <=> CoA + Acetoacetyl-CoA (R00238, EC 2.3.1.9). Catalysed by acetyl-CoA C-acetyltransferase: VI35_10370.
(2S)-Ethylmalonyl-CoA <=> (2R)-Ethylmalonyl-CoA (R09979, EC 5.1.99.1). Catalysed by methylmalonyl-CoA/ethylmalonyl-CoA epimerase: VI35_00695.
(S)-Methylmalonyl-CoA => (R)-Methylmalonyl-CoA. (R)-Methylmalonyl-CoA <=> (S)-Methylmalonyl-CoA (R02765, EC 5.1.99.1). Catalysed by methylmalonyl-CoA/ethylmalonyl-CoA epimerase: VI35_00695.
2-Phosphoglycolate => Glycolate. 2-Phosphoglycolate + H2O <=> Glycolate + Orthophosphate (R01334, EC 3.1.3.18). Catalysed by phosphoglycolate phosphatase: VI35_05410.
Hydrogen peroxide => Oxygen. 2 Hydrogen peroxide <=> Oxygen + 2 H2O (R00009, EC 1.11.1.6). Catalysed by catalase: VI35_01490.
Glyoxylate + L-Glutamate => 2-Oxoglutarate + Glycine. Glycine + 2-Oxoglutarate <=> Glyoxylate + L-Glutamate (R00372, EC 2.6.1.-). Catalysed by 2-aminoadipate transaminase: VI35_04100.
Glyoxylate => Glycine. L-Alanine + Glyoxylate <=> Pyruvate + Glycine (R00369, EC 2.6.1.-). Catalysed by 2-aminoadipate transaminase: VI35_04100.
Glycine => L-Serine. 5,10-Methylenetetrahydrofolate + Glycine + H2O <=> Tetrahydrofolate + L-Serine (R00945, EC 2.1.2.1). Catalysed by glycine hydroxymethyltransferase: glyA (VI35_04730).
Hydroxypyruvate => D-Glycerate. D-Glycerate + NAD+ <=> Hydroxypyruvate + NADH + H+ (R01388, EC 1.1.1.29). Catalysed by glycerate dehydrogenase: VI35_05175.
Glycine => Ammonia. Glycine + Tetrahydrofolate + NAD+ <=> 5,10-Methylenetetrahydrofolate + Ammonia + CO2 + NADH + H+ (R01221, EC 1.4.1.27). Catalysed by dihydrolipoyl dehydrogenase: lpdA (VI35_02370); glycine cleavage system T protein (aminomethyltransferase): gcvT (VI35_12465); glycine cleavage system H protein: gcvH (VI35_12460).
Glycolate <=> Glyoxylate. Glycolate + NAD+ <=> Glyoxylate + NADH + H+ (R00717, EC 1.1.1.29). Catalysed by glycerate dehydrogenase: VI35_05175.
L-Glutamate => L-Glutamine. ATP + L-Glutamate + Ammonia <=> ADP + Orthophosphate + L-Glutamine (R00253, EC 6.3.1.2). Catalysed by glutamine synthetase: VI35_00755, glnA (VI35_20055).
D-Glycerate => 2-Phospho-D-glycerate. D-Glycerate + ATP <=> 2-Phospho-D-glycerate + ADP (R08572, EC 2.7.1.165). Catalysed by glycerate 2-kinase: VI35_18080.
Acetate => Acetyl-CoA. ATP + Acetate + CoA <=> AMP + Diphosphate + Acetyl-CoA (R00235, EC 6.2.1.1). Catalysed by acetyl-CoA synthetase: acs (VI35_04705).
N-Formylderivatives => Formate. 10-Formyltetrahydrofolate + H2O <=> Formate + Tetrahydrofolate (R00944, EC 3.5.1.10). Catalysed by formyltetrahydrofolate deformylase: purU (VI35_14925).
